Protoheme biosynthesis in Lysobacter dokdonensis DS-58

Class: Porphyrin-containing compound metabolism. Proteins placed by automatic annotation (unreviewed entries).

Sub-pathway: protoheme from protoporphyrin-IX
Step 1 of 1: protoporphyrin ferrochelatase (EC 4.98.1.1); coproporphyrin ferrochelatase (EC 4.99.1.9). Genes: hemH (LF41_3175, A0A0A2WHA1)
  heme b + 2 H(+) = protoporphyrin IX + Fe(2+) [RHEA:22584]
  Fe-coproporphyrin III + 2 H(+) = coproporphyrin III + Fe(2+) [RHEA:49572]
